Purine metabolism - Hymenobacter weizhouensis
KEGG pathway hyu00230
Organism: Hymenobacter weizhouensis (Prokaryotes > Bacteria > Bacteroidota > Hymenobacter)
The steps and any description are KEGG's general ones. This genome's genes are matched to them by orthology.
Only part of this genome's gene assignments is listed here.
Class: Metabolism > Nucleotide metabolism

[De novo purine biosynthesis, PRPP + glutamine => IMP (module M00048, complete in this genome)]
(1) 5-Phospho-alpha-D-ribose 1-diphosphate + L-Glutamine => 5-Phosphoribosylamine. 5-Phosphoribosylamine + Diphosphate + L-Glutamate <=> L-Glutamine + 5-Phospho-alpha-D-ribose 1-diphosphate + H2O (R01072, EC 2.4.2.14). Catalysed by amidophosphoribosyltransferase: purF (OIS53_16910).
(2) 5-Phosphoribosylamine => 5'-Phosphoribosylglycinamide. Reaction R04144.
(3) 5'-Phosphoribosylglycinamide => 5'-Phosphoribosyl-N-formylglycinamide. Reaction R04325 or R06974.
(4) 5'-Phosphoribosyl-N-formylglycinamide => 2-(Formamido)-N1-(5'-phosphoribosyl)acetamidine. ATP + 5'-Phosphoribosyl-N-formylglycinamide + L-Glutamine + H2O <=> ADP + Orthophosphate + 2-(Formamido)-N1-(5'-phosphoribosyl)acetamidine + L-Glutamate (R04463, EC 6.3.5.3). Catalysed by phosphoribosylformylglycinamidine synthase subunit PurQ / glutaminase: OIS53_16890.
(5) 2-(Formamido)-N1-(5'-phosphoribosyl)acetamidine => Aminoimidazole ribotide. Reaction R04208.
(6) Aminoimidazole ribotide => 5-Carboxyamino-1-(5-phospho-D-ribosyl)imidazole. ATP + Aminoimidazole ribotide + HCO3- <=> ADP + Orthophosphate + 5-Carboxyamino-1-(5-phospho-D-ribosyl)imidazole (R07404, EC 6.3.4.18). Catalysed by 5-(carboxyamino)imidazole ribonucleotide synthase: OIS53_00450.
(7) 5-Carboxyamino-1-(5-phospho-D-ribosyl)imidazole <=> 1-(5-Phospho-D-ribosyl)-5-amino-4-imidazolecarboxylate. Reaction R07405.
(8) 1-(5-Phospho-D-ribosyl)-5-amino-4-imidazolecarboxylate <=> 1-(5'-Phosphoribosyl)-5-amino-4-(N-succinocarboxamide)-imidazole. ATP + 1-(5-Phospho-D-ribosyl)-5-amino-4-imidazolecarboxylate + L-Aspartate <=> ADP + Orthophosphate + 1-(5'-Phosphoribosyl)-5-amino-4-(N-succinocarboxamide)-imidazole (R04591, EC 6.3.2.6). Catalysed by phosphoribosylaminoimidazole-succinocarboxamide synthase: OIS53_16895.
(9) 1-(5'-Phosphoribosyl)-5-amino-4-(N-succinocarboxamide)-imidazole <=> 1-(5'-Phosphoribosyl)-5-amino-4-imidazolecarboxamide. 1-(5'-Phosphoribosyl)-5-amino-4-(N-succinocarboxamide)-imidazole <=> Fumarate + 1-(5'-Phosphoribosyl)-5-amino-4-imidazolecarboxamide (R04559, EC 4.3.2.2). Catalysed by adenylosuccinate lyase: purB (OIS53_01215).
(10) 1-(5'-Phosphoribosyl)-5-amino-4-imidazolecarboxamide => 1-(5'-Phosphoribosyl)-5-formamido-4-imidazolecarboxamide. 10-Formyltetrahydrofolate + 1-(5'-Phosphoribosyl)-5-amino-4-imidazolecarboxamide <=> Tetrahydrofolate + 1-(5'-Phosphoribosyl)-5-formamido-4-imidazolecarboxamide (R04560, EC 2.1.2.3). Catalysed by phosphoribosylaminoimidazolecarboxamide formyltransferase / IMP cyclohydrolase: purH (OIS53_11855).
(11) 1-(5'-Phosphoribosyl)-5-formamido-4-imidazolecarboxamide <=> IMP. IMP + H2O <=> 1-(5'-Phosphoribosyl)-5-formamido-4-imidazolecarboxamide (R01127, EC 3.5.4.10). Catalysed by phosphoribosylaminoimidazolecarboxamide formyltransferase / IMP cyclohydrolase: purH.

[Further reactions]
- IMP => Inosine. IMP + H2O <=> Inosine + Orthophosphate (R01126, EC 3.1.3.5). Catalysed by 5'/3'-nucleotidase: surE (OIS53_05205).
- AMP => Adenosine. AMP + H2O <=> Adenosine + Orthophosphate (R00183, EC 3.1.3.5). Catalysed by 5'/3'-nucleotidase: surE.
- Hypoxanthine => Xanthine. Hypoxanthine + NAD+ + H2O <=> Xanthine + NADH + H+ (R01768, EC 1.17.1.4). Catalysed by xanthine dehydrogenase YagR molybdenum-binding subunit: OIS53_02735.
- Xanthine => Urate. Xanthine + NAD+ + H2O <=> Urate + NADH + H+ (R02103, EC 1.17.1.4). Catalysed by xanthine dehydrogenase YagR molybdenum-binding subunit: OIS53_02735.
- N6-(1,2-Dicarboxyethyl)-AMP => AMP. N6-(1,2-Dicarboxyethyl)-AMP <=> Fumarate + AMP (R01083, EC 4.3.2.2). Catalysed by adenylosuccinate lyase: purB.
- Xanthosine 5'-phosphate => GMP. ATP + Xanthosine 5'-phosphate + Ammonia <=> AMP + Diphosphate + GMP (R01230, EC 6.3.5.2). Catalysed by GMP synthase (glutamine-hydrolysing): guaA (OIS53_06795).
- Xanthosine 5'-phosphate => GMP. ATP + Xanthosine 5'-phosphate + L-Glutamine + H2O <=> AMP + Diphosphate + GMP + L-Glutamate (R01231, EC 6.3.5.2). Catalysed by GMP synthase (glutamine-hydrolysing): guaA.
- GMP => Guanosine. GMP + H2O <=> Guanosine + Orthophosphate (R01227, EC 3.1.3.5). Catalysed by 5'/3'-nucleotidase: surE.
- D-Ribose 5-phosphate => 5-Phospho-alpha-D-ribose 1-diphosphate. ATP + D-Ribose 5-phosphate <=> AMP + 5-Phospho-alpha-D-ribose 1-diphosphate (R01049, EC 2.7.6.1). Catalysed by ribose-phosphate pyrophosphokinase: OIS53_10630.
- Adenine => Hypoxanthine. Adenine + H2O <=> Hypoxanthine + Ammonia (R01244, EC 3.5.4.2). Catalysed by adenine deaminase: ade (OIS53_11005).
- Hypoxanthine => IMP. IMP + Diphosphate <=> Hypoxanthine + 5-Phospho-alpha-D-ribose 1-diphosphate (R01132, EC 2.4.2.8). Catalysed by hypoxanthine phosphoribosyltransferase: hpt (OIS53_10045).
- dAMP <=> Deoxyadenosine. dAMP + H2O <=> Deoxyadenosine + Orthophosphate (R02088, EC 3.1.3.5). Catalysed by 5'/3'-nucleotidase: surE.
- Xanthine => Xanthosine 5'-phosphate. Xanthosine 5'-phosphate + Diphosphate <=> Xanthine + 5-Phospho-alpha-D-ribose 1-diphosphate (R02142, EC 2.4.2.8). Catalysed by hypoxanthine phosphoribosyltransferase: hpt.
- Xanthosine 5'-phosphate => Xanthosine. Xanthosine 5'-phosphate + H2O <=> Xanthosine + Orthophosphate (R02719, EC 3.1.3.5). Catalysed by 5'/3'-nucleotidase: surE.
- Guanine => GMP. GMP + Diphosphate <=> Guanine + 5-Phospho-alpha-D-ribose 1-diphosphate (R01229, EC 2.4.2.8). Catalysed by hypoxanthine phosphoribosyltransferase: hpt.
- dGTP => dGMP. dGTP + H2O <=> dGMP + Diphosphate (R01855, EC 3.6.1.-). Catalysed by XTP/dITP diphosphohydrolase: rdgB (OIS53_18830).
- dGMP <=> Deoxyguanosine. dGMP + H2O <=> Deoxyguanosine + Orthophosphate (R01968, EC 3.1.3.5). Catalysed by 5'/3'-nucleotidase: surE.
- N6-Succino-2-amino-2'-deoxyadenylate => dZMP. N6-Succino-2-amino-2'-deoxyadenylate <=> dZMP + Fumarate (R12851, EC 4.3.2.2). Catalysed by adenylosuccinate lyase: purB.
- ITP => IMP. ITP + H2O <=> IMP + Diphosphate (R00720, EC 3.6.1.66). Catalysed by XTP/dITP diphosphohydrolase: rdgB.
- alpha-D-Ribose 1-phosphate <=> D-Ribose 5-phosphate (R01057, EC 5.4.2.2). Catalysed by phosphoglucomutase: OIS53_01920.
- XTP => Xanthosine 5'-phosphate. XTP + H2O <=> Xanthosine 5'-phosphate + Diphosphate (R02720, EC 3.6.1.66). Catalysed by XTP/dITP diphosphohydrolase: rdgB.
- dITP => 2'-Deoxyinosine 5'-phosphate. dITP + H2O <=> 2'-Deoxyinosine 5'-phosphate + Diphosphate (R03531, EC 3.6.1.66). Catalysed by XTP/dITP diphosphohydrolase: rdgB.
- 3'-AMP => Adenosine. 3'-AMP + H2O <=> Adenosine + Orthophosphate (R01562, EC 3.1.3.6). Catalysed by 5'/3'-nucleotidase: surE.
- Guanosine 3'-phosphate => Guanosine. Guanosine 3'-phosphate + H2O <=> Guanosine + Orthophosphate (R02148, EC 3.1.3.6). Catalysed by 5'/3'-nucleotidase: surE.

[Modules complete in this genome]
- De novo purine biosynthesis, PRPP + glutamine => IMP (M00048)
- Adenine ribonucleotide biosynthesis, IMP => ADP,ATP (M00049)
- PRPP biosynthesis, ribose-5P => PRPP (M00005)
